# Linoleic acid metabolism - Leptinotarsa decemlineata (Colorado potato beetle)
KEGG pathway ldc00591
Organism: Leptinotarsa decemlineata (Colorado potato beetle) (Eukaryotes > Animals > Insects > Coleoptera)
Projected from a reference pathway through KEGG orthologs, so not all of it need apply to this organism.
Class: Metabolism > Lipid metabolism

Reactions:
- Phosphatidylcholine => Linoleate. Phosphatidylcholine + H2O <=> 1-Acyl-sn-glycero-3-phosphocholine + Linoleate (R07064, EC 3.1.1.4). Catalysed by secretory phospholipase A2: 111505208; calcium-independent phospholipase A2: iPLA2-VIA (111507625).
- Linoleate => 9(10)-EpOME. Linoleate + Oxygen + NADPH + H+ <=> 9(10)-EpOME + NADP+ + H2O (R07055, EC 1.14.14.1). Catalysed by cytochrome P450 family 3 subfamily A: 111507913, 111511395, 111512159, 111518298.
- Linoleate => 12(13)-EpOME. Linoleate + Oxygen + NADPH + H+ <=> 12(13)-EpOME + NADP+ + H2O (R07056, EC 1.14.14.1). Catalysed by cytochrome P450 family 3 subfamily A: 111507913, 111511395, 111512159, 111518298.
